MapMan bin: Amino acid metabolism > degradation > aromatic amino acid > tyrosine > homogentisate dioxygenase
Species: Prasinoderma coloniale
Database: MapMan bin assignment (PLAZA 5.0)
Identifier: 4.2.8.4.2
Parent bin: Amino acid metabolism > degradation > aromatic amino acid > tyrosine

Genes assigned to this bin (1):
- PRCOL_00000185
